L-proline degradation into L-glutamate in Macrococcus brunensis

Class: Amino-acid degradation. Proteins placed by automatic annotation (unreviewed entries).

Sub-pathway: L-glutamate from L-proline
Step 1 of 2: proline dehydrogenase (EC 1.5.5.2). Genes: ERX27_02355 (A0A4R6BFP9)
  L-proline + a quinone = (S)-1-pyrroline-5-carboxylate + a quinol + H(+) [RHEA:23784]
